O-Antigen nucleotide sugar biosynthesis - Pseudogemmobacter blasticus
KEGG pathway rbl00541
Organism: Pseudogemmobacter blasticus (Prokaryotes > Bacteria > Alphaproteobacteria > Pseudogemmobacter)
The steps and any description are KEGG's general ones. This genome's genes are matched to them by orthology.
Class: Metabolism > Glycan biosynthesis and metabolism

dTDP-L-Rha biosynthesis, Glc-1P => dTDP-L-Rha (module M00793, complete in this genome)
Step 1: D-Glucose 1-phosphate => dTDP-glucose. dTTP + D-Glucose 1-phosphate <=> Diphosphate + dTDP-glucose (R02328, EC 2.7.7.24). Catalysed by glucose-1-phosphate thymidylyltransferase: B6K69_12135.
Step 2: dTDP-glucose => dTDP-4-oxo-6-deoxy-D-glucose. dTDP-glucose <=> dTDP-4-oxo-6-deoxy-D-glucose + H2O (R06513, EC 4.2.1.46). Catalysed by dTDP-glucose 4,6-dehydratase: B6K69_12125.
Step 3: dTDP-4-oxo-6-deoxy-D-glucose <=> dTDP-4-dehydro-beta-L-rhamnose (R06514, EC 5.1.3.13). Catalysed by dTDP-4-dehydrorhamnose 3,5-epimerase: B6K69_12120, B6K69_17085.
Step 4: dTDP-4-dehydro-beta-L-rhamnose => dTDP-L-rhamnose. dTDP-L-rhamnose + NADP+ <=> dTDP-4-dehydro-beta-L-rhamnose + NADPH + H+ (R02777, EC 1.1.1.133). Catalysed by dTDP-4-dehydrorhamnose reductase: B6K69_12130.

CMP-KDO biosynthesis, ribulose-5P => CMP-KDO (module M00063, partly present)
Step 1: D-Ribulose 5-phosphate <=> D-Arabinose 5-phosphate. D-Arabinose 5-phosphate <=> D-Ribulose 5-phosphate (R01530, EC 5.3.1.13). Catalysed by arabinose-5-phosphate isomerase: B6K69_11765.
Step 2: D-Arabinose 5-phosphate => 3-Deoxy-D-manno-octulosonate 8-phosphate. 3-Deoxy-D-manno-octulosonate 8-phosphate + Orthophosphate <=> Phosphoenolpyruvate + D-Arabinose 5-phosphate + H2O (R03254, EC 2.5.1.55). Catalysed by 2-dehydro-3-deoxyphosphooctonate aldolase (KDO 8-P synthase): B6K69_01425.
Step 3: 3-Deoxy-D-manno-octulosonate 8-phosphate => 3-Deoxy-D-manno-octulosonate. Reaction R03350. No gene is listed for this step.
Step 4: 3-Deoxy-D-manno-octulosonate => CMP-3-deoxy-D-manno-octulosonate. CTP + 3-Deoxy-D-manno-octulosonate <=> Diphosphate + CMP-3-deoxy-D-manno-octulosonate (R03351, EC 2.7.7.38). Catalysed by 3-deoxy-manno-octulosonate cytidylyltransferase (CMP-KDO synthetase): B6K69_10995.

CDP-Abe biosynthesis, Glc-1P => CDP-Abe (module M01030, partly present)
Step 1: D-Glucose 1-phosphate <=> CDP-glucose. CTP + D-Glucose 1-phosphate <=> Diphosphate + CDP-glucose (R00956, EC 2.7.7.33). Catalysed by glucose-1-phosphate cytidylyltransferase: B6K69_17100.
Step 2: CDP-glucose => CDP-4-dehydro-6-deoxy-D-glucose. CDP-glucose <=> CDP-4-dehydro-6-deoxy-D-glucose + H2O (R02426, EC 4.2.1.45). Catalysed by CDP-glucose 4,6-dehydratase: B6K69_17095.
Step 3: CDP-4-dehydro-6-deoxy-D-glucose => CDP-4-dehydro-3,6-dideoxy-D-glucose. Reaction R03391 or R03392. No gene is listed for this step.
Step 4: CDP-4-dehydro-3,6-dideoxy-D-glucose => CDP-abequose. Reaction R08711. No gene is listed for this step.

Further reactions
  UDP-glucose => UDP-glucuronate. UDP-glucose + H2O + 2 NAD+ <=> UDP-glucuronate + 2 NADH + 2 H+ (R00286, EC 1.1.1.22). Catalysed by UDPglucose 6-dehydrogenase: B6K69_14390.
  UDP-N-acetyl-alpha-D-glucosamine => N-Acetyl-D-mannosamine. UDP-N-acetyl-alpha-D-glucosamine + H2O <=> N-Acetyl-D-mannosamine + UDP (R00414, EC 3.2.1.183). Catalysed by UDP-N-acetylglucosamine 2-epimerase (hydrolysing): B6K69_05250.
  D-Mannose 1-phosphate <=> GDP-mannose. GTP + D-Mannose 1-phosphate <=> Diphosphate + GDP-mannose (R00885, EC 2.7.7.13). Catalysed by mannose-1-phosphate guanylyltransferase / mannose-6-phosphate isomerase: B6K69_13385.
  D-Glucose 1-phosphate <=> UDP-glucose. UTP + D-Glucose 1-phosphate <=> Diphosphate + UDP-glucose (R00289, EC 2.7.7.9). Catalysed by UTP--glucose-1-phosphate uridylyltransferase: B6K69_11000.
  N-Acetyl-alpha-D-glucosamine 1-phosphate => UDP-N-acetyl-alpha-D-glucosamine. UTP + N-Acetyl-alpha-D-glucosamine 1-phosphate <=> Diphosphate + UDP-N-acetyl-alpha-D-glucosamine (R00416, EC 2.7.7.23). Catalysed by bifunctional UDP-N-acetylglucosamine pyrophosphorylase / glucosamine-1-phosphate N-acetyltransferase: B6K69_00380.

Compounds on the reference map, across all species
UDP-glucose; UDP-N-acetyl-alpha-D-glucosamine; GDP-mannose; D-Glucose 1-phosphate; CMP-N-acetylneuraminate; UDP-glucuronate; D-Ribulose 5-phosphate; UDP-N-acetyl-D-galactosamine; N-Acetylneuraminate; D-Mannose 6-phosphate; GDP-L-fucose; CDP-glucose; D-Mannose 1-phosphate; N-Acetyl-D-mannosamine; dTDP-4-dehydro-beta-L-rhamnose; dTDP-glucose; Ferricytochrome b5; Ferrocytochrome b5; D-Arabinose 5-phosphate; UDP-N-acetyl-D-mannosamine; 3-Deoxy-D-manno-octulosonate; CDP-4-dehydro-6-deoxy-D-glucose; GDP-4-dehydro-6-deoxy-D-mannose; CDP-abequose; UDP-L-rhamnose; UDP-L-iduronate; GDP-6-deoxy-D-talose; GDP-6-deoxy-D-mannose; dTDP-6-deoxy-beta-L-talose; dTDP-L-rhamnose; N-Glycoloyl-neuraminate; CDP-3,6-dideoxy-D-glucose; CDP-3,6-dideoxy-D-mannose; CMP-N-glycoloylneuraminate; UDP-4-dehydro-6-deoxy-D-glucose; CMP-3-deoxy-D-manno-octulosonate; N-Acetyl-D-mannosamine 6-phosphate; dTDP-4-amino-4,6-dideoxy-D-glucose; CDP-4-dehydro-3,6-dideoxy-D-glucose; dTDP-4-amino-4,6-dideoxy-D-galactose; 3-Deoxy-D-manno-octulosonate 8-phosphate; N-Acetyl-alpha-D-glucosamine 1-phosphate; UDP-N-acetyl-2-amino-2-deoxy-D-glucuronate; UDP-2-acetamido-4-dehydro-2,6-dideoxyglucose; UDP-2-acetamido-4-amino-2,4,6-trideoxy-alpha-D-glucose; Sedoheptulose 7-phosphate; dTDP-4-acetamido-4,6-dideoxy-D-glucose; UDP-N-acetyl-D-mannosaminouronate; N-Acetylneuraminate 9-phosphate; ADP-D-glycero-beta-D-manno-heptose; ADP-L-glycero-beta-D-manno-heptose; dTDP-D-fucose; D-glycero-beta-D-manno-Heptose 7-phosphate; D-glycero-beta-D-manno-Heptose 1-phosphate; D-glycero-beta-D-manno-Heptose 1,7-bisphosphate; dTDP-4-oxo-6-deoxy-D-glucose; dTDP-3-oxo-6-deoxy-D-glucose; dTDP-3-amino-3,6-dideoxy-D-glucose; UDP-N-acetyl-D-galactosaminuronic acid; UDP-L-Ara4N; UDP-L-Ara4FN; UDP-L-Ara4O; Undecaprenyl phosphate alpha-L-Ara4FN; Undecaprenyl phosphate alpha-L-Ara4N; CDP-4-dehydro-3,6-dideoxy-D-glucose epimer; CDP-ascarylose; UDP-4-keto-rhamnose; UDP-2,3-diacetamido-2,3-dideoxy-alpha-D-glucuronate; UDP-2,3-diacetamido-2,3-dideoxy-alpha-D-mannuronate; UDP-2-acetamido-2,6-dideoxy-beta-L-arabino-hexos-4-ulose; D-glycero-alpha-D-manno-Heptose 7-phosphate; D-glycero-alpha-D-manno-Heptose 1,7-bisphosphate; D-glycero-alpha-D-manno-Heptose 1-phosphate; GDP-D-glycero-alpha-D-manno-heptose; dTDP-3-amino-3,6-dideoxy-alpha-D-galactopyranose; dTDP-3-dehydro-6-deoxy-alpha-D-galactopyranose; UDP-4-amino-4,6-dideoxy-N-acetyl-beta-L-altrosamine; UDP-2,4-bis(acetamido)-2,4,6-trideoxy-beta-L-altropyranose; 2,4-Bis(acetamido)-2,4,6-trideoxy-beta-L-altropyranose; Pseudaminic acid; CMP-pseudaminic acid; dTDP-3-acetamido-3,6-dideoxy-alpha-D-galactopyranose; UDP-N,N'-diacetylbacillosamine; UDP-2-acetamido-3-amino-2,3-dideoxy-alpha-D-glucuronate; UDP-2-acetamido-2-deoxy-alpha-D-ribo-hex-3-uluronate; dTDP-4-acetamido-4,6-dideoxy-alpha-D-galactose; N,N'-Diacetyllegionaminate; CMP-N,N'-diacetyllegionaminate; 2,4-Diacetamido-2,4,6-trideoxy-D-mannopyranose; GDP-4-dehydro-3,6-dideoxy-alpha-D-mannose; GDP-beta-L-colitose; GDP-4-amino-4,6-dideoxy-alpha-D-mannose; GDP-4-acetamido-4,6-dideoxy-alpha-D-mannose; dTDP-alpha-D-fucofuranose; UDP-2-acetamido-2,6-dideoxy-beta-L-talose; UDP-2-acetamido-2,6-dideoxy-beta-L-lyxo-4-hexulose; UDP-N-acetyl-beta-L-fucosamine; 3-Deoxy-D-glycero-D-galacto-non-2-ulopyranosonate; 3-Deoxy-D-glycero-D-galacto-non-2-ulopyranosonate 9-phosphate; CMP-3-deoxy-D-glycero-D-galacto-non-2-ulopyranosonate; UDP-2-acetamido-2-deoxy-alpha-D-galacturonamide; UDP-2,3-dideoxy-2-acetamido-3-acetamidino-alpha-D-mannuronic acid; UDP-2-acetamido-4-(D-alanylamino)-2,4,6-trideoxy-alpha-D-glucopyranose; UDP-2-acetamido-4-(D-alanylamino)-2,4,6-trideoxy-alpha-D-mannopyranose; 2-Acetamido-4-(D-alanylamino)-2,4,6-trideoxy-D-mannopyranose; 5-N-Acetyl-7-N-(D-alanyl)-legionaminic acid; CMP-5-N-acetyl-7-N-(D-alanyl)-legionaminic acid; UDP-2,4-diacetamido-2,4,6-trideoxy-beta-L-idose; UDP-2,4-diacetamido-2,4,6-trideoxy-beta-L-gulose; 2,4-Diacetamido-2,4,6-trideoxy-beta-L-gulose; 5,7-Diacetamido-3,5,7,9-tetradeoxy-L-glycero-D-galacto-non-2-ulosonic acid; CMP-5,7-diacetamido-3,5,7,9-tetradeoxy-L-glycero-D-galacto-non-2-ulosonic acid; dTDP-3-acetamido-3,6-dideoxy-alpha-D-glucose; UDP-2-acetamido-2,6-dideoxy-alpha-D-galactose; UDP-2-acetamido-2,6-dideoxy-alpha-D-glucose; UDP-2,6-dideoxy-2-acetamidino-beta-L-galactose; UDP-4-amino-4,6-dideoxy-N-acetyl-beta-L-idosamine; GDP-N-formyl-alpha-D-perosamine; UDP-2-acetamido-4-amino-2,4,6-trideoxy-D-galactose; UDP-2-acetamido-2-deoxy-L-altruronic acid; UDP-N-acetyl-alpha-D-xylosamine; UDP-yelosamine

Modules complete in this genome
  dTDP-L-Rha biosynthesis, Glc-1P => dTDP-L-Rha (M00793)

Related pathways
  Pentose phosphate pathway; Fructose and mannose metabolism; Amino sugar and nucleotide sugar metabolism; Lipopolysaccharide biosynthesis
